Cobalamine/B12 biosynthesis in Segniliparus rotundus DSM 44985

Genome GCF_000092825.1 (Actinomycetota); 3 of 24 orthologous groups present.

- CysG, Uroporphyrinogen-III C-methyltransferase (COG0007; EC 2.1.1.107): SROT_RS08230 (WP_013138558.1, 526 aa), SROT_RS09320 (WP_013138776.1, 410 aa)
- SirB, Sirohydrochlorin ferrochelatase (COG2138; EC 4.99.1.3): SROT_RS02825 (WP_013137498.1, 232 aa)
- CobT, NaMN:DMB phosphoribosyltransferase (COG2038; EC 2.4.2.21): SROT_RS05275 (WP_013137981.1, 261 aa)
Not found in this genome: CobF (COG2243), CobJ (COG1010), CobM (COG2875), CobK (COG2099), CobL (COG2241), CobL (COG2242), CobH (COG2082), CobB (COG1797), CobN (COG1429), CobT2 (COG4547), BtuR (COG2109), PduO (COG2096), CobQ (COG1492), CbiB (COG1270), CobY (COG2266), CobU (COG2087), CobS (COG0368), CbiK (COG4822), CbiG (COG2073), CbiD (COG1903), CbiZ (COG1865)
